# Protein homeostasis > autophagy > phagophore expansion > ATG8-phosphatidylethanolamine conjugation system

Organism: Lactuca sativa
Source: MapMan bin assignment (PLAZA 5.0)

Protein homeostasis > autophagy > phagophore expansion > ATG8-phosphatidylethanolamine conjugation system > ubiquitin-fold protein (ATG8) (8):
Lsat_1_v5_gn_1_69041, Lsat_1_v5_gn_4_45540, Lsat_1_v5_gn_5_101220, Lsat_1_v5_gn_5_3700, Lsat_1_v5_gn_6_3081, Lsat_1_v5_gn_7_109861, Lsat_1_v5_gn_7_16200, Lsat_1_v5_gn_9_6500

Protein homeostasis > autophagy > phagophore expansion > ATG8-phosphatidylethanolamine conjugation system > ATG8-maturation peptidase (ATG4) (1):
- Lsat_1_v5_gn_8_45601

Protein homeostasis > autophagy > phagophore expansion > ATG8-phosphatidylethanolamine conjugation system > ATG8-conjugation E2 protein (ATG3) (2):
- Lsat_1_v5_gn_9_51820
- Lsat_1_v5_gn_5_9340

Identifier: 19.3.3.4
Parent bin: Protein homeostasis > autophagy > phagophore expansion
Child terms with annotated genes: Protein homeostasis > autophagy > phagophore expansion > ATG8-phosphatidylethanolamine conjugation system > ubiquitin-fold protein (ATG8) (8); Protein homeostasis > autophagy > phagophore expansion > ATG8-phosphatidylethanolamine conjugation system > ATG8-maturation peptidase (ATG4) (1); Protein homeostasis > autophagy > phagophore expansion > ATG8-phosphatidylethanolamine conjugation system > ATG8-conjugation E2 protein (ATG3) (2)
